RNA processing > pre-RNA splicing > spliceosome-associated non-snRNP factor activities > splicing factor (RSZ21/22)
Spirodela polyrhiza, MapMan bin assignment (MapMan store resource 545)

Identifier: 16.1.4.5
Parent bin: RNA processing > pre-RNA splicing > spliceosome-associated non-snRNP factor activities

Genes assigned to this bin (3):
- spipo10g0042000
- spipo12g0052000
- spipo28g0016100
